Pathway: Selenocompound metabolism - Shewanella seohaensis
KEGG pathway sseh00450
Organism: Shewanella seohaensis (Prokaryotes > Bacteria > other Gammaproteobacteria > Shewanella)
Genes are placed on KEGG's reference pathway by orthology. The organism may not use every step.
Class: Metabolism > Metabolism of other amino acids

Reactions:
  L-Selenocysteine => L-Alanine + Hydrogen selenide. L-Selenocysteine + Reduced acceptor <=> Hydrogen selenide + L-Alanine + Acceptor (R03599, EC 4.4.1.16). Catalysed by cysteine desulfurase / selenocysteine lyase: N7V09_19345.
  Selenate => Adenylyl selenate. ATP + Selenate <=> Diphosphate + Adenylyl selenate (R04929, EC 2.7.7.4). Catalysed by sulfate adenylyltransferase subunit 1: cysN (N7V09_19075); sulfate adenylyltransferase subunit 2: cysD (N7V09_19080).
  L-Selenocysteine => L-Selenocystathionine. O-Phosphorylhomoserine + L-Selenocysteine <=> L-Selenocystathionine + Orthophosphate (R04944, EC 2.5.1.48). Catalysed by cystathionine gamma-synthase: metB (N7V09_05120).
  Selenohomocysteine => L-Selenomethionine. Selenohomocysteine + 5-Methyltetrahydropteroyltri-L-glutamate <=> L-Selenomethionine + Tetrahydropteroyltri-L-glutamate (R09365, EC 2.1.1.13, 2.1.1.14). Catalysed by 5-methyltetrahydrofolate--homocysteine methyltransferase: metH (N7V09_06830); 5-methyltetrahydropteroyltriglutamate--homocysteine methyltransferase: metE (N7V09_05875).
  L-Selenomethionine => Methaneselenol. L-Selenomethionine + H2O <=> Methaneselenol + Ammonia + 2-Oxobutanoate (R04770, EC 4.4.1.11). Catalysed by methionine-gamma-lyase: megL (N7V09_10095).
  L-Selenomethionine => Selenomethionyl-tRNA(Met). ATP + L-Selenomethionine + tRNA(Met) <=> AMP + Diphosphate + Selenomethionyl-tRNA(Met) (R04773, EC 6.1.1.10). Catalysed by methionyl-tRNA synthetase: metG (N7V09_14465).
  L-Selenocysteine => L-Selenocystathionine. O-Succinyl-L-homoserine + L-Selenocysteine <=> L-Selenocystathionine + Succinate (R04946, EC 2.5.1.48). Catalysed by cystathionine gamma-synthase: metB.
  Selenite => Hydrogen selenide. Hydrogen selenide + 3 NADP+ + 3 H2O <=> Selenite + 3 NADPH + 5 H+ (R03596, EC 1.8.1.9). Catalysed by thioredoxin reductase (NADPH): trxB (N7V09_13120).
  Methylselenic acid => Methaneselenol. 2 NADPH + 2 H+ + Methylselenic acid <=> 2 NADP+ + 2 H2O + Methaneselenol (R09372, EC 1.8.1.9). Catalysed by thioredoxin reductase (NADPH): trxB.
